2-deoxy-D-ribose 1-phosphate degradation in Ileibacterium valens

Class: Carbohydrate degradation. Proteins placed by automatic annotation (unreviewed entries).

Sub-pathway: D-glyceraldehyde 3-phosphate and acetaldehyde from 2-deoxy-alpha-D-ribose 1-phosphate
Step 2 of 2: deoxyribose-phosphate aldolase (EC 4.1.2.4). Genes: deoC (BO222_02750, A0A1U7NHZ7)
  2-deoxy-D-ribose 5-phosphate = D-glyceraldehyde 3-phosphate + acetaldehyde [RHEA:12821]
